A KEGG organism pathway
Organism: Qipengyuania soli (Prokaryotes > Bacteria > Alphaproteobacteria > Qipengyuania)
Genes are placed on KEGG's reference pathway by orthology. The organism may not use every step.

Reactions:
- 6-Dehydro-D-glucose => D-Glucose. D-Glucose + NADP+ <=> 6-Dehydro-D-glucose + NADPH + H+ (R12997, EC 1.1.1.432). Catalysed by 6-dehydroglucose reductase: IRL76_10170.
- (2R)-3-Sulfolactate <=> 3-Sulfopyruvate. (2R)-3-Sulfolactate + NAD+ <=> 3-Sulfopyruvate + NADH + H+ (R07136, EC 1.1.1.37). Catalysed by malate dehydrogenase: mdh (IRL76_07630).

Other genes on the map:
- IRL76_10180: alpha-glucosidase [K15922; EC 3.2.1.199]
- IRL76_10165: LLM class flavin-dependent oxidoreductase [K26058; EC 1.14.14.181]

Name of this pathway: Sulfoquinovose metabolism - Qipengyuania soli
KEGG pathway qso00566
